Protoheme biosynthesis in Salmonella bongori serovar 66:z41:- str. SA19983605

Class: Porphyrin-containing compound metabolism. Proteins placed by automatic annotation (unreviewed entries).

Sub-pathway: protoheme from protoporphyrin-IX
Step 1 of 1: protoporphyrin ferrochelatase (EC 4.98.1.1); coproporphyrin ferrochelatase (EC 4.99.1.9). Genes: hemH (LFZ56_16095, A0A248KBI5)
  heme b + 2 H(+) = protoporphyrin IX + Fe(2+) [RHEA:22584]
  Fe-coproporphyrin III + 2 H(+) = coproporphyrin III + Fe(2+) [RHEA:49572]

Not placed at a step:
Other members. Genes: LFZ56_21510 (A0A248KEV2)
